CCL14: predicted functional interactions
Reactome functional interaction network. Organism: Homo sapiens.

- CCL14 has a predicted functional interaction (classifier score) with CCL11 (0.92), CCL22 (0.92).